# Chromatin organisation > histone chaperone activities > FACT histone chaperone complex

Organism: Schrenkiella parvula
Source: MapMan bin assignment (PLAZA 5.0)

Chromatin organisation > histone chaperone activities > FACT histone chaperone complex > component SPT16 (1):
Sp6g06780

Chromatin organisation > histone chaperone activities > FACT histone chaperone complex > component SSRP (1):
- Sp2g17380

Identifier: 12.2.2
Parent bin: Chromatin organisation > histone chaperone activities
Child terms with annotated genes: Chromatin organisation > histone chaperone activities > FACT histone chaperone complex > component SPT16 (1); Chromatin organisation > histone chaperone activities > FACT histone chaperone complex > component SSRP (1)
